Organism: Aliterella atlantica CENA595. Proteins placed by automatic annotation (unreviewed entries).

Member: dTDP-4-dehydrorhamnose 3,5-epimerase (EC 5.1.3.13). Genes: UH38_09960 (A0A0D8ZTB2)
  dTDP-4-dehydro-6-deoxy-alpha-D-glucose = dTDP-4-dehydro-beta-L-rhamnose [RHEA:16969]
Other members. Genes: UH38_15455 (A0A0D8ZQA6)

Pathway: dTDP-L-rhamnose biosynthesis (carbohydrate biosynthesis) in Aliterella atlantica CENA595.
